Pentose and glucuronate interconversion in Alitibacter langaaensis DSM 22999

Class: Carbohydrate metabolism. Proteins placed by automatic annotation (unreviewed entries).

Member: glucuronate isomerase (EC 5.3.1.12). Genes: uxaC (C8D76_10544, A0A2U0T7V2)
  D-glucuronate = D-fructuronate [RHEA:13049]
  aldehydo-D-galacturonate = keto-D-tagaturonate [RHEA:27702]
